Phosphatidylinositol phosphate biosynthesis in Drymodes brunneopygia

Class: Phospholipid metabolism. Proteins placed by automatic annotation (unreviewed entries).

Member: phosphatidylinositol-4,5-bisphosphate 3-kinase (EC 2.7.1.153); phosphatidylinositol 3-kinase (EC 2.7.1.137). Genes: Pik3cd (DRYBRU_R00438, A0A7L3K905)
  a 1,2-diacyl-sn-glycero-3-phospho-(1D-myo-inositol-4,5-bisphosphate) + ATP = a 1,2-diacyl-sn-glycero-3-phospho-(1D-myo-inositol-3,4,5-trisphosphate) + ADP + H(+) [RHEA:21292]
  1-octadecanoyl-2-(5Z,8Z,11Z,14Z)-eicosatetraenoyl-sn-glycero-3-phospho-1D-myo-inositol 4,5-bisphosphate + ATP = 1-octadecanoyl-2-(5Z,8Z,11Z,14Z-eicosatetraenoyl)-sn-glycero-3-phospho-(1D-myo-inositol 3,4,5-triphosphate) + ADP + H(+) [RHEA:43396]
  a 1,2-diacyl-sn-glycero-3-phospho-(1D-myo-inositol) + ATP = a 1,2-diacyl-sn-glycero-3-phospho-(1D-myo-inositol-3-phosphate) + ADP + H(+) [RHEA:12709]
